Lipoic acid metabolism - Mucilaginibacter rubeus
KEGG pathway mrub00785
Organism: Mucilaginibacter rubeus (Prokaryotes > Bacteria > Bacteroidota > Mucilaginibacter)
The steps and any description are KEGG's general ones. This genome's genes are matched to them by orthology.
Class: Metabolism > Metabolism of cofactors and vitamins

Pyruvate oxidation, pyruvate => acetyl-CoA (module M00307, complete in this genome)
Step 1: Pyruvate + Thiamin diphosphate => 2-(alpha-Hydroxyethyl)thiamine diphosphate. Pyruvate + Thiamin diphosphate <=> 2-(alpha-Hydroxyethyl)thiamine diphosphate + CO2 (R00014, EC 1.2.4.1). Catalysed by pyruvate dehydrogenase E1 component subunit alpha: pdhA (DEO27_028510); pyruvate dehydrogenase E1 component subunit beta: DEO27_026280.
Step 2: 2-(alpha-Hydroxyethyl)thiamine diphosphate + Enzyme N6-(lipoyl)lysine <=> [Dihydrolipoyllysine-residue acetyltransferase] S-acetyldihydrolipoyllysine + Thiamin diphosphate (R03270, EC 1.2.4.1). Catalysed by pyruvate dehydrogenase E1 component subunit alpha: pdhA; pyruvate dehydrogenase E1 component subunit beta: DEO27_026280.
Step 3: [Dihydrolipoyllysine-residue acetyltransferase] S-acetyldihydrolipoyllysine => Acetyl-CoA + Enzyme N6-(dihydrolipoyl)lysine. Acetyl-CoA + Enzyme N6-(dihydrolipoyl)lysine <=> CoA + [Dihydrolipoyllysine-residue acetyltransferase] S-acetyldihydrolipoyllysine (R02569, EC 2.3.1.12). Catalysed by pyruvate dehydrogenase E2 component (dihydrolipoyllysine-residue acetyltransferase): DEO27_028515.
Alternative to steps 1-3: Pyruvate => Acetyl-CoA. Pyruvate + CoA + NAD+ <=> Acetyl-CoA + CO2 + NADH + H+ (R00209, EC 1.2.1.104). Catalysed by pyruvate dehydrogenase E1 component subunit alpha: pdhA; pyruvate dehydrogenase E1 component subunit beta: DEO27_026280; dihydrolipoyl dehydrogenase: lpdA (DEO27_004100), lpdA (DEO27_023130); pyruvate dehydrogenase E2 component (dihydrolipoyllysine-residue acetyltransferase): DEO27_028515.
Step 4: Enzyme N6-(dihydrolipoyl)lysine <=> Enzyme N6-(lipoyl)lysine. Enzyme N6-(dihydrolipoyl)lysine + NAD+ <=> Enzyme N6-(lipoyl)lysine + NADH + H+ (R07618, EC 1.8.1.4). Catalysed by dihydrolipoyl dehydrogenase: lpdA.

Lipoic acid biosynthesis, plants and bacteria, octanoyl-ACP => dihydrolipoyl-E2/H (module M00881, complete in this genome)
Step 1: Octanoyl-[acp] => [Lipoyl-carrier protein E2]-N6-octanoyl-L-lysine. Octanoyl-[acp] + Lipoyl-carrier protein E2 <=> [Lipoyl-carrier protein E2]-N6-octanoyl-L-lysine + Acyl-carrier protein (R12427, EC 2.3.1.181). Catalysed by lipoyl(octanoyl) transferase: lipB (DEO27_022425).
Step 2: [Lipoyl-carrier protein E2]-N6-octanoyl-L-lysine => Enzyme N6-(dihydrolipoyl)lysine. [Lipoyl-carrier protein E2]-N6-octanoyl-L-lysine + [Fe-S] cluster scaffold protein carrying a [4Fe-4S]2+ cluster + 2 S-Adenosyl-L-methionine + 2 Reduced [2Fe-2S] ferredoxin + 8 H+ <=> Enzyme N6-(dihydrolipoyl)lysine + [Fe-S] cluster scaffold protein + 2 Hydrogen sulfide + 4 Fe2+ + 2 L-Methionine + 2 5'-Deoxyadenosine + 2 Oxidized [2Fe-2S] ferredoxin (R12423, EC 2.8.1.8). Catalysed by lipoyl synthase: lipA (DEO27_022660).
Step 3: From the substrate of step 1: Octanoyl-[acp] => [Glycine cleavage system H]-N6-octanoyl-L-lysine. Octanoyl-[acp] + Glycine cleavage system H <=> [Glycine cleavage system H]-N6-octanoyl-L-lysine + Acyl-carrier protein (R12428, EC 2.3.1.181). Catalysed by lipoyl(octanoyl) transferase: lipB.
Step 4: [Glycine cleavage system H]-N6-octanoyl-L-lysine => Dihydrolipoylprotein. [Glycine cleavage system H]-N6-octanoyl-L-lysine + [Fe-S] cluster scaffold protein carrying a [4Fe-4S]2+ cluster + 2 S-Adenosyl-L-methionine + 2 Reduced [2Fe-2S] ferredoxin + 8 H+ <=> Dihydrolipoylprotein + [Fe-S] cluster scaffold protein + 2 Hydrogen sulfide + 4 Fe2+ + 2 L-Methionine + 2 5'-Deoxyadenosine + 2 Oxidized [2Fe-2S] ferredoxin (R12424, EC 2.8.1.8). Catalysed by lipoyl synthase: lipA.

Glycine cleavage system (module M00621, complete in this genome)
Step 1: Glycine + Lipoylprotein <=> [Protein]-S8-aminomethyldihydrolipoyllysine + CO2 (R03425, EC 1.4.4.2). Catalysed by glycine cleavage system P protein (glycine dehydrogenase): gcvP (DEO27_001040).
Step 2: [Protein]-S8-aminomethyldihydrolipoyllysine + Tetrahydrofolate <=> Dihydrolipoylprotein + 5,10-Methylenetetrahydrofolate + Ammonia (R04125, EC 2.1.2.10). Catalysed by glycine cleavage system T protein (aminomethyltransferase): gcvT (DEO27_025900).
Step 3: Dihydrolipoylprotein <=> Lipoylprotein. Dihydrolipoylprotein + NAD+ <=> Lipoylprotein + NADH + H+ (R03815, EC 1.8.1.4). Catalysed by dihydrolipoyl dehydrogenase: lpdA.
Step 4: From the substrate of step 2: Glycine + Tetrahydrofolate => Ammonia + 5,10-Methylenetetrahydrofolate. Glycine + Tetrahydrofolate + NAD+ <=> 5,10-Methylenetetrahydrofolate + Ammonia + CO2 + NADH + H+ (R01221, EC 1.4.1.27). Catalysed by glycine cleavage system P protein (glycine dehydrogenase): gcvP; dihydrolipoyl dehydrogenase: lpdA; glycine cleavage system T protein (aminomethyltransferase): gcvT; glycine cleavage system H protein: gcvH (DEO27_026015).

Further reactions
2-Oxoglutarate + Thiamin diphosphate => 3-Carboxy-1-hydroxypropyl-ThPP. 2-Oxoglutarate + Thiamin diphosphate <=> 3-Carboxy-1-hydroxypropyl-ThPP + CO2 (R00621, EC 1.2.4.2). Catalysed by 2-oxoglutarate dehydrogenase E1 component: DEO27_029610.
3-Carboxy-1-hydroxypropyl-ThPP + Enzyme N6-(lipoyl)lysine <=> [Dihydrolipoyllysine-residue succinyltransferase] S-succinyldihydrolipoyllysine + Thiamin diphosphate (R03316, EC 1.2.4.2). Catalysed by 2-oxoglutarate dehydrogenase E1 component: DEO27_029610.
Links Thiamin diphosphate + 3-Methyl-2-oxobutanoic acid and 2-Methyl-1-hydroxypropyl-ThPP. 3-Methyl-2-oxobutanoic acid + Thiamin diphosphate <=> 2-Methyl-1-hydroxypropyl-ThPP + CO2 (R07599, EC 1.2.4.4). Catalysed by 2-oxoisovalerate dehydrogenase E1 component: DEO27_026245.
Links 2-Methyl-1-hydroxypropyl-ThPP + Enzyme N6-(lipoyl)lysine and Thiamin diphosphate + [Dihydrolipoyllysine-residue (2-methylpropanoyl)transferase] S-(2-methylpropanoyl)dihydrolipoyllysine. 2-Methyl-1-hydroxypropyl-ThPP + Enzyme N6-(lipoyl)lysine <=> [Dihydrolipoyllysine-residue (2-methylpropanoyl)transferase] S-(2-methylpropanoyl)dihydrolipoyllysine + Thiamin diphosphate (R07600, EC 1.2.4.4). Catalysed by 2-oxoisovalerate dehydrogenase E1 component: DEO27_026245.
Links Thiamin diphosphate + 4-Methyl-2-oxopentanoate and 3-Methyl-1-hydroxybutyl-ThPP. 4-Methyl-2-oxopentanoate + Thiamin diphosphate <=> 3-Methyl-1-hydroxybutyl-ThPP + CO2 (R07601, EC 1.2.4.4). Catalysed by 2-oxoisovalerate dehydrogenase E1 component: DEO27_026245.
Links 3-Methyl-1-hydroxybutyl-ThPP + Enzyme N6-(lipoyl)lysine and Thiamin diphosphate + [Dihydrolipoyllysine-residue (2-methylpropanoyl)transferase] S-(3-methylbutanoyl)dihydrolipoyllysine. 3-Methyl-1-hydroxybutyl-ThPP + Enzyme N6-(lipoyl)lysine <=> [Dihydrolipoyllysine-residue (2-methylpropanoyl)transferase] S-(3-methylbutanoyl)dihydrolipoyllysine + Thiamin diphosphate (R07602, EC 1.2.4.4). Catalysed by 2-oxoisovalerate dehydrogenase E1 component: DEO27_026245.
Links Thiamin diphosphate + (S)-3-Methyl-2-oxopentanoic acid and 2-Methyl-1-hydroxybutyl-ThPP. (S)-3-Methyl-2-oxopentanoic acid + Thiamin diphosphate <=> 2-Methyl-1-hydroxybutyl-ThPP + CO2 (R07603, EC 1.2.4.4). Catalysed by 2-oxoisovalerate dehydrogenase E1 component: DEO27_026245.
Links 2-Methyl-1-hydroxybutyl-ThPP + Enzyme N6-(lipoyl)lysine and Thiamin diphosphate + [Dihydrolipoyllysine-residue (2-methylpropanoyl)transferase] S-(2-methylbutanoyl)dihydrolipoyllysine. 2-Methyl-1-hydroxybutyl-ThPP + Enzyme N6-(lipoyl)lysine <=> [Dihydrolipoyllysine-residue (2-methylpropanoyl)transferase] S-(2-methylbutanoyl)dihydrolipoyllysine + Thiamin diphosphate (R07604, EC 1.2.4.4). Catalysed by 2-oxoisovalerate dehydrogenase E1 component: DEO27_026245.
[Dihydrolipoyllysine-residue succinyltransferase] S-glutaryldihydrolipoyllysine => Enzyme N6-(dihydrolipoyl)lysine + Glutaryl-CoA. Glutaryl-CoA + Enzyme N6-(dihydrolipoyl)lysine <=> CoA + [Dihydrolipoyllysine-residue succinyltransferase] S-glutaryldihydrolipoyllysine (R02571, EC 2.3.1.61). Catalysed by 2-oxoglutarate dehydrogenase E2 component (dihydrolipoamide succinyltransferase): DEO27_012590, odhB (DEO27_029605).
[Dihydrolipoyllysine-residue succinyltransferase] S-succinyldihydrolipoyllysine => Succinyl-CoA + Enzyme N6-(dihydrolipoyl)lysine. Succinyl-CoA + Enzyme N6-(dihydrolipoyl)lysine <=> CoA + [Dihydrolipoyllysine-residue succinyltransferase] S-succinyldihydrolipoyllysine (R02570, EC 2.3.1.61). Catalysed by 2-oxoglutarate dehydrogenase E2 component (dihydrolipoamide succinyltransferase): DEO27_012590, odhB.

Modules complete in this genome
Glycine cleavage system (M00621)
Pyruvate oxidation, pyruvate => acetyl-CoA (M00307)
Lipoic acid biosynthesis, plants and bacteria, octanoyl-ACP => dihydrolipoyl-E2/H (M00881)
